Organism: Flagellimonas aquimarina. Proteins placed by automatic annotation (unreviewed entries).

Sub-pathway: 1-deoxy-D-xylulose 5-phosphate from D-glyceraldehyde 3-phosphate and pyruvate
Step 1 of 1: 1-deoxy-D-xylulose-5-phosphate synthase (EC 2.2.1.7). Genes: dxs (DKG77_02215, A0A316L1V8)
  D-glyceraldehyde 3-phosphate + pyruvate + H(+) = 1-deoxy-D-xylulose 5-phosphate + CO2 [RHEA:12605]

Pathway: 1-deoxy-D-xylulose 5-phosphate biosynthesis (metabolic intermediate biosynthesis) in Flagellimonas aquimarina.
